Organism: Breoghania corrubedonensis. Proteins placed by automatic annotation (unreviewed entries).

Sub-pathway: IMP from 5-formamido-1-(5-phospho-D-ribosyl)imidazole-4-carboxamide
Step 1 of 1: IMP cyclohydrolase (EC 3.5.4.10); phosphoribosylaminoimidazolecarboxamide formyltransferase (EC 2.1.2.3). Genes: purH (C8N35_10365, A0A2T5VAW5)
  IMP + H2O = 5-formamido-1-(5-phospho-D-ribosyl)imidazole-4-carboxamide [RHEA:18445]
  (6R)-10-formyltetrahydrofolate + 5-amino-1-(5-phospho-beta-D-ribosyl)imidazole-4-carboxamide = 5-formamido-1-(5-phospho-D-ribosyl)imidazole-4-carboxamide + (6S)-5,6,7,8-tetrahydrofolate [RHEA:22192]

Sub-pathway: N(1)-(5-phospho-D-ribosyl)glycinamide from 5-phospho-alpha-D-ribose 1-diphosphate
Step 1 of 2: amidophosphoribosyltransferase (EC 2.4.2.14). Genes: purF (C8N35_10478, A0A2T5V9L9)
  5-phospho-beta-D-ribosylamine + L-glutamate + diphosphate = 5-phospho-alpha-D-ribose 1-diphosphate + L-glutamine + H2O [RHEA:14905]
Step 2 of 2: phosphoribosylamine--glycine ligase (EC 6.3.4.13). Genes: purD (C8N35_101321, A0A2T5VEV1)
  5-phospho-beta-D-ribosylamine + glycine + ATP = N(1)-(5-phospho-beta-D-ribosyl)glycinamide + ADP + phosphate + H(+) [RHEA:17453]

Sub-pathway: N(2)-formyl-N(1)-(5-phospho-D-ribosyl)glycinamide from N(1)-(5-phospho-D-ribosyl)glycinamide (10-formyl THF route)
Step 1 of 1: phosphoribosylglycinamide formyltransferase 1 (EC 2.1.2.2). Genes: purN (C8N35_10526, A0A2T5V8E6)
  N(1)-(5-phospho-beta-D-ribosyl)glycinamide + (6R)-10-formyltetrahydrofolate = N(2)-formyl-N(1)-(5-phospho-beta-D-ribosyl)glycinamide + (6S)-5,6,7,8-tetrahydrofolate + H(+) [RHEA:15053]

Sub-pathway: N(2)-formyl-N(1)-(5-phospho-D-ribosyl)glycinamide from N(1)-(5-phospho-D-ribosyl)glycinamide (formate route)
Step 1 of 1: phosphoribosylglycinamide formyltransferase 2 (EC 6.3.1.21). Genes: purT (C8N35_11350, A0A2T5UU06)
  N(1)-(5-phospho-beta-D-ribosyl)glycinamide + formate + ATP = N(2)-formyl-N(1)-(5-phospho-beta-D-ribosyl)glycinamide + ADP + phosphate + H(+) [RHEA:24829]

Sub-pathway: 5-amino-1-(5-phospho-D-ribosyl)imidazole from N(2)-formyl-N(1)-(5-phospho-D-ribosyl)glycinamide
Step 1 of 2: phosphoribosylformylglycinamidine synthase (EC 6.3.5.3). Genes: purS (C8N35_11019, A0A2T5V1D0), purL (C8N35_102447, A0A2T5VDA6)
  N(2)-formyl-N(1)-(5-phospho-beta-D-ribosyl)glycinamide + L-glutamine + ATP + H2O = 2-formamido-N(1)-(5-O-phospho-beta-D-ribosyl)acetamidine + L-glutamate + ADP + phosphate + H(+) [RHEA:17129]
Step 1 of 2: phosphoribosylformylglycinamidine synthase (EC 6.3.5.3); glutaminase (EC 3.5.1.2). Genes: purQ (C8N35_11021, A0A2T5V1C3)
  N(2)-formyl-N(1)-(5-phospho-beta-D-ribosyl)glycinamide + L-glutamine + ATP + H2O = 2-formamido-N(1)-(5-O-phospho-beta-D-ribosyl)acetamidine + L-glutamate + ADP + phosphate + H(+) [RHEA:17129]
  L-glutamine + H2O = L-glutamate + NH4(+) [RHEA:15889]
Step 2 of 2: phosphoribosylformylglycinamidine cyclo-ligase (EC 6.3.3.1). Genes: purM (C8N35_10527, A0A2T5V8F9)
  2-formamido-N(1)-(5-O-phospho-beta-D-ribosyl)acetamidine + ATP = 5-amino-1-(5-phospho-beta-D-ribosyl)imidazole + ADP + phosphate + H(+) [RHEA:23032]

Sub-pathway: 5-amino-1-(5-phospho-D-ribosyl)imidazole-4-carboxylate from 5-amino-1-(5-phospho-D-ribosyl)imidazole (N5-CAIR route)
Step 1 of 2: 5-(carboxyamino)imidazole ribonucleotide synthase (EC 6.3.4.18). Genes: purK (C8N35_10614, A0A2T5V799)
  5-amino-1-(5-phospho-beta-D-ribosyl)imidazole + hydrogencarbonate + ATP = 5-carboxyamino-1-(5-phospho-D-ribosyl)imidazole + ADP + phosphate + 2 H(+) [RHEA:19317]
Step 2 of 2: 5-(carboxyamino)imidazole ribonucleotide mutase (EC 5.4.99.18). Genes: purE (C8N35_10615, A0A2T5V7A0)
  5-carboxyamino-1-(5-phospho-D-ribosyl)imidazole + H(+) = 5-amino-1-(5-phospho-D-ribosyl)imidazole-4-carboxylate [RHEA:13193]

Sub-pathway: 5-amino-1-(5-phospho-D-ribosyl)imidazole-4-carboxamide from 5-amino-1-(5-phospho-D-ribosyl)imidazole-4-carboxylate
Step 1 of 2: phosphoribosylaminoimidazolesuccinocarboxamide synthase (EC 6.3.2.6). Genes: purC (C8N35_11018, A0A2T5V199)
  5-amino-1-(5-phospho-D-ribosyl)imidazole-4-carboxylate + L-aspartate + ATP = (2S)-2-[5-amino-1-(5-phospho-beta-D-ribosyl)imidazole-4-carboxamido]succinate + ADP + phosphate + 2 H(+) [RHEA:22628]
Step 2 of 2: adenylosuccinate lyase (EC 4.3.2.2). Genes: C8N35_11011 (A0A2T5V1B4)
  N(6)-(1,2-dicarboxyethyl)-AMP = fumarate + AMP [RHEA:16853]
  (2S)-2-[5-amino-1-(5-phospho-beta-D-ribosyl)imidazole-4-carboxamido]succinate = 5-amino-1-(5-phospho-beta-D-ribosyl)imidazole-4-carboxamide + fumarate [RHEA:23920]

Sub-pathway: formate from 10-formyl-5,6,7,8-tetrahydrofolate
Step 1 of 1: formyltetrahydrofolate deformylase (EC 3.5.1.10). Genes: purU (C8N35_10151, A0A2T5VE37)
  (6R)-10-formyltetrahydrofolate + H2O = (6S)-5,6,7,8-tetrahydrofolate + formate + H(+) [RHEA:19833]

Pathway: IMP biosynthesis via de novo pathway (purine metabolism) in Breoghania corrubedonensis.
